L-cysteine biosynthesis in Lactococcus cremoris

Class: Amino-acid biosynthesis. Proteins placed by automatic annotation (unreviewed entries).

Sub-pathway: L-cysteine from L-serine
Step 2 of 2: cysteine synthase (EC 2.5.1.47). Genes: cysK (Q9RAS8)
  O-acetyl-L-serine + hydrogen sulfide = L-cysteine + acetate [RHEA:14829]
